A KEGG organism pathway
Organism: Centruroides sculpturatus (bark scorpion) (Eukaryotes > Animals > other Arthropods > Chelicerates)
Genes are placed on KEGG's reference pathway by orthology. The organism may not use every step.

## Reactions
  Phenylpyruvate <=> L-Phenylalanine. L-Phenylalanine + 2-Oxoglutarate <=> Phenylpyruvate + L-Glutamate (R00694, EC 2.6.1.1, 2.6.1.5). Catalysed by tyrosine aminotransferase: 111614404, 111626752; aspartate aminotransferase, cytoplasmic: 111612991, Got1 (111637361), 111641658; aspartate aminotransferase, mitochondrial: Got2 (111638823).
  Phenylpyruvate => 2-Hydroxyphenylacetate. Phenylpyruvate + Oxygen <=> 2-Hydroxyphenylacetate + CO2 (R01372, EC 1.13.11.27). Catalysed by 4-hydroxyphenylpyruvate dioxygenase: 111621895.
  Phenylpyruvate <=> 2-Hydroxy-3-phenylpropenoate (R01378, EC 5.3.2.1). Catalysed by phenylpyruvate tautomerase: 111629685.
  L-Phenylalanine => Phenethylamine. L-Phenylalanine <=> Phenethylamine + CO2 (R00699, EC 4.1.1.28). Catalysed by aromatic-L-amino-acid/L-tryptophan decarboxylase: 111633872, 111633880.
  Phenethylamine <=> Phenylacetaldehyde. Phenethylamine + Oxygen + H2O <=> Phenylacetaldehyde + Ammonia + Hydrogen peroxide (R02613, EC 1.4.3.4). Catalysed by monoamine oxidase: 111637088, 111637093, 111640034.
  L-Phenylalanine => L-Tyrosine. Tetrahydrobiopterin + L-Phenylalanine + Oxygen <=> Dihydrobiopterin + L-Tyrosine + H2O (R01795, EC 1.14.16.1). Catalysed by phenylalanine-4-hydroxylase: 111627677.

## Compounds on the reference map, across all species
Pyruvate; Acetyl-CoA; Succinate; L-Phenylalanine; L-Tyrosine; Acetaldehyde; Succinyl-CoA; Fumarate; Phenylpyruvate; trans-Cinnamate; Benzoyl-CoA; Phenylacetyl-CoA; 2-Hydroxy-2,4-pentadienoate; Phenylacetaldehyde; 4-Hydroxyphenylacetate; 3-(2-Hydroxyphenyl)propanoate; trans-2-Hydroxycinnamate; alpha-Oxo-benzeneacetic acid; 3-Oxoadipyl-CoA; D-Phenylalanine; 2-Phenylacetamide; 2-Hydroxy-3-phenylpropenoate; N-Acetyl-L-phenylalanine; 4-Hydroxy-2-oxopentanoate; 3-(2,3-Dihydroxyphenyl)propanoate; Phenylacetylglutamine; 2-Hydroxy-6-oxonona-2,4-diene-1,9-dioate; Phenethylamine; 3-Hydroxyphenylacetate; Phenylacetylglycine; Phenyllactate; Phenylpropanoate; 2-Hydroxyphenylacetate; Phenylethyl alcohol; 2,6-Dihydroxyphenylacetate; Phenylacetic acid; 3-(3-Hydroxyphenyl)propanoic acid; cis-3-(Carboxy-ethyl)-3,5-cyclo-hexadiene-1,2-diol; trans-3-Hydroxycinnamate; cis-3-(3-Carboxyethenyl)-3,5-cyclohexadiene-1,2-diol; trans-2,3-Dihydroxycinnamate; 2-Hydroxy-6-ketononatrienedioate; 5-Carboxy-2-pentenoyl-CoA; (3S)-3-Hydroxyadipyl-CoA; Phenylglyoxylyl-CoA; 3-Oxo-5,6-dehydrosuberyl-CoA; 3-Oxo-5,6-dehydrosuberyl-CoA semialdehyde; 2-Oxepin-2(3H)-ylideneacetyl-CoA; 2-(1,2-Epoxy-1,2-dihydrophenyl)acetyl-CoA; Polyporic acid; Ascocorynin

Name of this pathway: Phenylalanine metabolism - Centruroides sculpturatus (bark scorpion)
KEGG pathway cscu00360
Class: Metabolism > Amino acid metabolism

## Related pathways
  Glycolysis / Gluconeogenesis; Citrate cycle (TCA cycle); Tyrosine metabolism; Phenylalanine, tyrosine and tryptophan biosynthesis
